Type VII secretion system in Strawberry lethal yellows phytoplasma CPA NZSb11

Genome GCF_000397185.1 (Mycoplasmota); 1 of 11 orthologous groups present.

- EccA, AAA family ATPase, includes type VII secretion system ATPase EccA (COG1223): SLY_RS00320 (WP_015637633.1, 365 aa), SLY_RS00450 (WP_015637673.1, 365 aa), SLY_RS02350 (WP_320409180.1, 353 aa), SLY_RS02590 (WP_015638046.1, 397 aa), SLY_RS02935 (WP_015638116.1, 383 aa), SLY_RS02990 (WP_015638126.1, 365 aa), SLY_RS04185 (WP_015638303.1, 707 aa)
Not found in this genome: EccB (COG6049), EccC (COG6062), EccE (COG6050), EspE (COG6052), EspF (COG6053), EspG (COG6054), EspH (COG6055), EspJ (COG6056), EspK (COG6057), EssA (COG6051)
